Organism: Glycine max
Source: SoyCyc table of 20230103 (computationally predicted pathway/genome database)

Steps:
1. H2O + adenosine => D-ribofuranose + adenine (EC 3.2.2.7)
   enzyme: adenosine nucleosidase, encoded by Glyma.17G021400, Glyma.07G252950, Glyma.07G253000, Glyma.13G212900, Glyma.13G213000
2. adenine + 5-phospho-α-D-ribose 1-diphosphate => AMP + diphosphate (EC 2.4.2.7)
   enzyme: adenine phosphoribosyltransferase, encoded by Glyma.04G045000, Glyma.04G065800, Glyma.17G191766, Glyma.17G212100, Glyma.17G138800, Glyma.01G210800, Glyma.11G031200, Glyma.09G127800, Glyma.05G056500, Glyma.14G109700, Glyma.14G135200, Glyma.14G115700, Glyma.06G045500, Glyma.06G067200

Genes (19): Glyma.17G021400, Glyma.07G252950, Glyma.07G253000, Glyma.13G212900, Glyma.13G213000, Glyma.04G045000, Glyma.04G065800, Glyma.17G191766, Glyma.17G212100, Glyma.17G138800, Glyma.01G210800, Glyma.11G031200, Glyma.09G127800, Glyma.05G056500, Glyma.14G109700, Glyma.14G135200, Glyma.14G115700, Glyma.06G045500, Glyma.06G067200

Pathway name: adenine and adenosine salvage II

Identifier: PWY-6605
Synonyms: adenosine nucleosides salvage II
Pathway class: Adenine and Adenosine Salvage
Part of: purine nucleosides salvage II (plant)
Linked pathways: adenosine -> adenosine nucleotides degradation II
Evidence in the reference record: experimental

Summary (from the reference record of this pathway):
Adenosine nucleotides can be synthesized de novo. In that route AMP (AMP) is synthesized via inosine-5'-phosphate (IMP) and adenylo-succinate, which is converted to AMP by the action of adenylosuccinate lyase (see adenosine nucleotides de novo biosynthesis). Note that the free base adenine or the ribonucleoside adenosine are not produced via the de novo pathway. Many organisms can also recycle adenosine nucleotides by a combination of degradation and salvage pathways. The degradation pathways are responsible for the conversion of the nucleotides to the nucleoside (adenosine) and free base form (adenine), and further degradation to compounds that can be catabolized to basic building blocks (for example, see adenosine nucleotides degradation II). The pathway described here is found in both prokaryotic and eukaryotic organisms. In it the purine nucleoside is first hydrolyzed to ribose and an adenine base by nucleoside hydrolases. The bases are then converted to the mononucleotide form AMP by adenine-guanine phosphoribosyltransferase, which utilizes 5-phospho-α-D-ribose 1-diphosphate. The pathway has been described in both prokaryotes [PMID 4328693, 11027694] and green plants [PMID 861230, 12010467]. Other routes from adenosine to AMP are described in adenine and adenosine salvage I and adenine and adenosine salvage VI.
